Pathway: Styrene degradation - Roseovarius phycicola
KEGG pathway rphc00643
Organism: Roseovarius phycicola (Prokaryotes > Bacteria > Alphaproteobacteria > Roseovarius)
The steps and any description are KEGG's general ones. This genome's genes are matched to them by orthology.
Only part of this genome's gene assignments is listed here.
Class: Metabolism > Xenobiotics biodegradation and metabolism

Reactions:
- Homogentisate => 4-Maleylacetoacetate. Homogentisate + Oxygen <=> 4-Maleylacetoacetate (R02519, EC 1.13.11.5). Catalysed by homogentisate 1,2-dioxygenase: hmgA (RZ517_02770).
- 4-Fumarylacetoacetate => Fumarate + Acetoacetate. Acetoacetate + Fumarate <=> 4-Fumarylacetoacetate + H2O (R01364, EC 3.7.1.2). Catalysed by fumarylacetoacetate (FAA) hydrolase: RZ517_02765.
- Acrylamide => Acrylic acid. Acrylic acid + Ammonia <=> Acrylamide + H2O (R05551, EC 3.5.1.4). Catalysed by amidase: RZ517_11540.
- 3-Vinylcatechol => 2-Hydroxy-6-oxoocta-2,4,7-trienoate. 3-Vinylcatechol + Oxygen <=> 2-Hydroxy-6-oxoocta-2,4,7-trienoate (R05404, EC 1.13.11.2). Catalysed by catechol 2,3-dioxygenase: RZ517_17140.
- 2-Phenylacetamide => Phenylacetic acid. 2-Phenylacetamide + H2O <=> Phenylacetic acid + Ammonia (R02540, EC 3.5.1.4). Catalysed by amidase: RZ517_11540.
